EMBL GEMs Pelagirhabdus alkalitolerans S5: Nucleotides and nucleic acids
Organism: Pelagirhabdus alkalitolerans S5
9 reactions and 7 genes.
The model file names no subsystems; reactions are grouped by the subsystem or pathway that their identifiers have in BiGG, VMH, KEGG or MetaCyc, so a group may be only a fragment of its pathway.

reaction | equation | compartment | EC | gene rule | PMID
ADADir: Deoxycytidine kinase | ATP + Deoxycytidine -> ADP + DCMP + H+ | cytosol | 2.7.1.145, 2.7.1.213, 2.7.1.74 | WP_090797397.1 | -
DINSK: Deoxyinosine kinase | ATP + Deoxyinosine -> ADP + DIMP | cytosol | - | WP_090797399.1 | -
NADK1: NAD kinase  GTP | GTP + NAD+ -> GDP + H+ + NADP+ | cytosol | 2.7.1.23 | WP_090795865.1 | -
NADK2: NAD kinase  dATP | DATP + NAD+ -> DADP + H+ + NADP+ | cytosol | 2.7.1.23 | WP_090795865.1 | -
NADK3: NAD kinase  dGTP | DGTP + NAD+ -> DGDP + H+ + NADP+ | cytosol | 2.7.1.23 | WP_090795865.1 | -
NADK4: NAD kinase  dCTP | DCTP + NAD+ -> DCDP + H+ + NADP+ | cytosol | 2.7.1.23 | WP_090795865.1 | -
NADK5: NAD kinase  dTTP | DTTP + NAD+ -> DTDP + H+ + NADP+ | cytosol | 2.7.1.23 | WP_090795865.1 | -
PRFGS_1: Phosphoribosylformylglycinamidine synthase | ATP + N2-Formyl-N1-(5-phospho-D-ribosyl)glycinamide + L-Glutamine + H2O -> ADP + 2-(Formamido)-N1-(5-phospho-D-ribosyl)acetamidine + L-Glutamate + 2 H+ + Phosphate | cytosol | 6.3.5.3 | WP_090795122.1 and WP_090795125.1 and WP_090795127.1 | -
PRAIS_1: Phosphoribosylaminoimidazole synthetase | ATP + 2-(Formamido)-N1-(5-phospho-D-ribosyl)acetamidine -> ADP + 5-amino-1-(5-phospho-D-ribosyl)imidazole + H+ + Phosphate | cytosol | 6.3.3.1 | WP_090795115.1 | -

Genes: WP_090797397.1, WP_090797399.1, WP_090795865.1, WP_090795115.1, WP_090795122.1, WP_090795125.1, WP_090795127.1